One subsystem of EMBL GEMs Geobacter uraniireducens Rf4, a genome-scale metabolic model of Geobacter uraniireducens Rf4: 15 reactions and 43 genes.
The model file names no subsystems; reactions are grouped by the subsystem or pathway that their identifiers have in BiGG, VMH, KEGG or MetaCyc, so a group may be only a fragment of its pathway.

1. Formate dehydrogenase (quinone-8) (periplasm)
   2 H+ [cytosol] + Ubiquinone-8 [cytosol] + Formate [periplasm] => Ubiquinol-8 [cytosol] + CO2 [periplasm] + H+ [periplasm]
   Genes: WP_011940190.1 and WP_011940191.1

2. Formate Dehydrogenase (menaquinone-8) (periplasm)
   2 H+ [cytosol] + Menaquinone 8 [cytosol] + Formate [periplasm] => Menaquinol 8 [cytosol] + CO2 [periplasm] + H+ [periplasm]
   Genes: WP_011940190.1 and WP_011940191.1

3. Hydrogenase (ubiquinone-8: 2 protons)
   2 H+ [cytosol] + H2 [cytosol] + Ubiquinone-8 [cytosol] => Ubiquinol-8 [cytosol] + 2 H+ [extracellular space]
   Genes: WP_011938839.1 and WP_041245380.1

4. Hydrogenase (ubiquinone-8: 2 protons) (periplasm)
   2 H+ [cytosol] + H2 [cytosol] + Ubiquinone-8 [cytosol] => Ubiquinol-8 [cytosol] + 2 H+ [periplasm]
   Genes: (WP_011938839.1 and WP_041245380.1) or (WP_011938837.1 and WP_011938838.1 and WP_011938839.1 and WP_041245380.1)

5. Hydrogenase (menaquinone8: 2 protons) (periplasm)
   2 H+ [cytosol] + H2 [cytosol] + Menaquinone 8 [cytosol] => Menaquinol 8 [cytosol] + 2 H+ [periplasm]
   Genes: (WP_011938839.1 and WP_041245380.1) or (WP_011938837.1 and WP_011938838.1 and WP_011938839.1 and WP_041245380.1)

6. NADH dehydrogenase (menaquinone-8 & 0 protons)
   H+ + Menaquinone 8 + NADH => Menaquinol 8 + NAD+  (cytosol)
   Genes: WP_011939373.1

7. NADH dehydrogenase (menaquinone-8 & 3 protons) (periplasm), EC 1.6.5.3
   4 H+ [cytosol] + Menaquinone 8 [cytosol] + NADH [cytosol] => Menaquinol 8 [cytosol] + NAD+ [cytosol] + 3 H+ [periplasm]
   Genes: (WP_011937256.1 and WP_011937257.1 and WP_011937262.1 and WP_011937263.1 and WP_011937264.1 and WP_011937265.1 and WP_011937267.1 and WP_011937268.1 and WP_011937274.1 and WP_011937275.1 and WP_011937276.1 and WP_041245657.1) or (WP_011941005.1 and WP_011941006.1 and WP_011941007.1 and WP_011941008.1 and WP_011941009.1 and WP_011941010.1 and WP_011941011.1 and WP_011941012.1 and WP_011941013.1 and WP_011941014.1 and WP_011941015.1 and WP_011941017.1 and WP_011941018.1 and WP_041246211.1)

8. NADPH Quinone Reductase (Ubiquinone-8)
   H+ + NADPH + Ubiquinone-8 => NADP+ + Ubiquinol-8  (cytosol)
   Genes: WP_011940132.1

9. NADPH Quinone Reductase (Menaquinone-8)
   H+ + Menaquinone 8 + NADPH => Menaquinol 8 + NADP+  (cytosol)
   Genes: WP_011939373.1 or (WP_011940446.1 and WP_011940447.1)

10. Nitrite Reductase (NADH), EC 1.7.1.4
   5 H+ + 3 NADH + Nitrite => 2 H2O + 3 NAD+ + Ammonium  (cytosol)
   Genes: WP_011937246.1 and WP_011937552.1

11. QRr
   H+ + NADPH + Ubiquinone => NADP+ + Ubiquinol  (cytosol)
   Genes: WP_011937125.1

12. Thioredoxin reductase (NADPH), EC 1.8.1.9
   H+ + NADPH + Oxidized thioredoxin => NADP+ + Reduced thioredoxin  (cytosol)
   Genes: WP_011937277.1 or WP_011937306.1 or WP_011939736.1 or WP_011940813.1

13. Dimethyl sulfoxide reductase (Demethylmenaquinol 8)
   2-Demethylmenaquinol 8 [cytosol] + Dimethyl sulfoxide [extracellular space] => 2-Demethylmenaquinone 8 [cytosol] + Dimethyl sulfide [extracellular space] + H2O [extracellular space]

14. Hydrogenase (Demethylmenaquinone-8: 2 protons), EC 1.18.99.1
   2-Demethylmenaquinone 8 [cytosol] + 2 H+ [cytosol] + H2 [cytosol] => 2-Demethylmenaquinol 8 [cytosol] + 2 H+ [extracellular space]
   Genes: WP_011938839.1 and WP_041245380.1

15. Hydrogenase (Demethylmenaquinone-8: 2 protons) (periplasm), EC 1.18.99.1
   2-Demethylmenaquinone 8 [cytosol] + 2 H+ [cytosol] + H2 [cytosol] => 2-Demethylmenaquinol 8 [cytosol] + 2 H+ [periplasm]
   Genes: (WP_011938839.1 and WP_041245380.1) or (WP_011938837.1 and WP_011938838.1 and WP_011938839.1 and WP_041245380.1)

Subsystem: Oxidative Phosphorylation